Organism: Oryza sativa Japonica Group
Source: MapMan bin assignment (MapMan store resource 541)

Genes assigned to this bin (1):
- LOC4348999 (vacuolar-sorting protein BRO1)

MapMan bin: Vesicle trafficking > endocytic trafficking > ubiquitylated cargo adaptation > cargo deubiquitination > deubiquitinase recruiting protein (BRO1)
Identifier: 22.3.2.2.2
Parent bin: Vesicle trafficking > endocytic trafficking > ubiquitylated cargo adaptation > cargo deubiquitination
